A KEGG organism pathway
Organism: Neoundibacterium piscinae (Prokaryotes > Bacteria > Betaproteobacteria > Neoundibacterium)
The steps and any description are KEGG's general ones. This genome's genes are matched to them by orthology.

[Reaction sequence 1 (genes listed for only part of it)]
(1) D-Erythrose 4-phosphate <=> 4-Phospho-D-erythronate. Reaction R01825. No gene is listed for this step.
(2) 4-Phospho-D-erythronate <=> 2-Oxo-3-hydroxy-4-phosphobutanoate. Reaction R04210. No gene is listed for this step.
(3) 2-Oxo-3-hydroxy-4-phosphobutanoate <=> O-Phospho-4-hydroxy-L-threonine. O-Phospho-4-hydroxy-L-threonine + 2-Oxoglutarate <=> 2-Oxo-3-hydroxy-4-phosphobutanoate + L-Glutamate (R05085, EC 2.6.1.52). Catalysed by phosphoserine aminotransferase: serC (EJG51_016380).
(4) O-Phospho-4-hydroxy-L-threonine => 2-Amino-3-oxo-4-phosphonooxybutyrate. O-Phospho-4-hydroxy-L-threonine + NAD+ <=> 2-Amino-3-oxo-4-phosphonooxybutyrate + NADH + H+ (R05681, EC 1.1.1.262). Catalysed by 4-hydroxythreonine-4-phosphate dehydrogenase: pdxA (EJG51_016145).
(5) 2-Amino-3-oxo-4-phosphonooxybutyrate => 3-Amino-2-oxopropyl phosphate. 2-Amino-3-oxo-4-phosphonooxybutyrate <=> 3-Amino-2-oxopropyl phosphate + CO2 (R07406, EC 1.1.1.262). Catalysed by 4-hydroxythreonine-4-phosphate dehydrogenase: pdxA.
(6) 3-Amino-2-oxopropyl phosphate => Pyridoxine phosphate. 3-Amino-2-oxopropyl phosphate + 1-Deoxy-D-xylulose 5-phosphate <=> Pyridoxine phosphate + Orthophosphate + 2 H2O (R05838, EC 2.6.99.2). Catalysed by pyridoxine 5-phosphate synthase: pdxJ (EJG51_005255).
(7) Pyridoxine phosphate => Pyridoxal phosphate. Pyridoxine phosphate + Oxygen <=> Hydrogen peroxide + Pyridoxal phosphate (R00278, EC 1.4.3.5). Catalysed by pyridoxamine 5'-phosphate oxidase: pdxH (EJG51_009160).

[Further reactions]
  O-Phospho-4-hydroxy-L-threonine => 4-Hydroxy-L-threonine. O-Phospho-4-hydroxy-L-threonine + H2O <=> 4-Hydroxy-L-threonine + Orthophosphate (R05086, EC 4.2.3.1). Catalysed by threonine synthase: EJG51_003320.
  Pyridoxine <=> Pyridoxal. Pyridoxine + Oxygen <=> Pyridoxal + Hydrogen peroxide (R01711, EC 1.4.3.5). Catalysed by pyridoxamine 5'-phosphate oxidase: pdxH.
  Pyridoxamine phosphate => Pyridoxal phosphate. Pyridoxamine phosphate + H2O + Oxygen <=> Pyridoxal phosphate + Ammonia + Hydrogen peroxide (R00277, EC 1.4.3.5). Catalysed by pyridoxamine 5'-phosphate oxidase: pdxH.
  Pyridoxamine <=> Pyridoxal. Pyridoxamine + H2O + Oxygen <=> Pyridoxal + Ammonia + Hydrogen peroxide (R01710, EC 1.4.3.5). Catalysed by pyridoxamine 5'-phosphate oxidase: pdxH.

The pathway described above: Vitamin B6 metabolism - Neoundibacterium piscinae
KEGG pathway upi00750
Class: Metabolism > Metabolism of cofactors and vitamins
